A KEGG organism pathway
Organism: Acinetobacter towneri (Prokaryotes > Bacteria > other Gammaproteobacteria > Acinetobacter)
Genes are placed on KEGG's reference pathway by orthology. The organism may not use every step.

## Reactions
* Glutaryl-CoA => Crotonoyl-CoA. Glutaryl-CoA + Electron-transferring flavoprotein <=> Crotonoyl-CoA + Reduced electron-transferring flavoprotein + CO2 (R02488, EC 1.3.8.6). Catalysed by glutaryl-CoA dehydrogenase: J4G44_09365.
* Crotonoyl-CoA => (S)-3-Hydroxybutanoyl-CoA. (S)-3-Hydroxybutanoyl-CoA <=> Crotonoyl-CoA + H2O (R03026, EC 4.2.1.17). Catalysed by 3-hydroxyacyl-CoA dehydrogenase / enoyl-CoA hydratase / 3-hydroxybutyryl-CoA epimerase: J4G44_05170; 3-hydroxyacyl-CoA dehydrogenase / enoyl-CoA hydratase / 3-hydroxybutyryl-CoA epimerase / enoyl-CoA isomerase: fadB (J4G44_03885).
* (S)-3-Hydroxybutanoyl-CoA <=> Acetoacetyl-CoA. (S)-3-Hydroxybutanoyl-CoA + NAD+ <=> Acetoacetyl-CoA + NADH + H+ (R01975, EC 1.1.1.35). Catalysed by 3-hydroxyacyl-CoA dehydrogenase / enoyl-CoA hydratase / 3-hydroxybutyryl-CoA epimerase: J4G44_05170; 3-hydroxyacyl-CoA dehydrogenase / enoyl-CoA hydratase / 3-hydroxybutyryl-CoA epimerase / enoyl-CoA isomerase: fadB.
* Acetoacetyl-CoA => Acetyl-CoA. 2 Acetyl-CoA <=> CoA + Acetoacetyl-CoA (R00238, EC 2.3.1.9). Catalysed by acetyl-CoA C-acetyltransferase: J4G44_05175, J4G44_05205, J4G44_08955, J4G44_09545, J4G44_09820.
* [Dihydrolipoyllysine-residue succinyltransferase] S-glutaryldihydrolipoyllysine => Glutaryl-CoA. Glutaryl-CoA + Enzyme N6-(dihydrolipoyl)lysine <=> CoA + [Dihydrolipoyllysine-residue succinyltransferase] S-glutaryldihydrolipoyllysine (R02571, EC 2.3.1.61). Catalysed by 2-oxoglutarate dehydrogenase E2 component (dihydrolipoamide succinyltransferase): odhB (J4G44_05915).
* Enzyme N6-(dihydrolipoyl)lysine => Enzyme N6-(lipoyl)lysine. Enzyme N6-(dihydrolipoyl)lysine + NAD+ <=> Enzyme N6-(lipoyl)lysine + NADH + H+ (R07618, EC 1.8.1.4). Catalysed by dihydrolipoyl dehydrogenase: J4G44_04825, lpdA (J4G44_05920).
* 4-Trimethylammoniobutanal => 4-Trimethylammoniobutanoate. 4-Trimethylammoniobutanal + NAD+ + H2O <=> 4-Trimethylammoniobutanoate + NADH + H+ (R03283, EC 1.2.1.3). Catalysed by aldehyde dehydrogenase (NAD+): J4G44_08140.

This pathway is Lysine degradation - Acinetobacter towneri.
KEGG pathway atg00310
Class: Metabolism > Amino acid metabolism
